Calvin cycle in Aliiroseovarius pelagivivens

Class: Carbohydrate biosynthesis. Proteins placed by automatic annotation (unreviewed entries).

Other members. Genes: fba (ALP8811_02775, A0A2R8AS03)
